2792979.9 (emmamglass/bacterialvaginosis_interactions): Propanoate metabolism
Organism: Gardnerella swidsinskii
4 reactions and 4 genes.
The model file names no subsystems; reactions are grouped by the subsystem or pathway that their identifiers have in BiGG, VMH, KEGG or MetaCyc, so a group may be only a fragment of its pathway.
Gene identifiers with a prefix, such as gva:HMPREF0424_0663, appear to be sequence matches in KEGG and can belong to other species.

- 2-Hydroxybutyrate + NAD <-> NADH + H+ + 2-Oxobutyrate in the cytosol. 2-Hydroxybutyrate:NAD+ oxidoreductase (EC 1.1.1.27), encoded by gva:HMPREF0424_0663.
- CoA + 2-Oxobutyrate <-> Formate + Propionyl-CoA in the cytosol. 2-Oxobutanoate formate lyase (EC 2.3.1.-, 2.3.1.54), encoded by gva:HMPREF0424_0886.
- Phosphate + Propionyl-CoA <-> Propionyl phosphate + CoA in the cytosol. PTAALT-RXN (EC 2.3.1.-, 2.3.1.222, 2.3.1.8), encoded by gva:HMPREF0424_0624.
- Propionate + ATP <-> ADP + Propionyl phosphate in the cytosol. ATP:propanoate phosphotransferase (EC 2.7.2.1, 2.7.2.15), encoded by gva:HMPREF0424_0623.

Genes: gva:HMPREF0424_0886, gva:HMPREF0424_0663, gva:HMPREF0424_0624, gva:HMPREF0424_0623